# Protein homeostasis > ubiquitin-proteasome system > ubiquitin-fold protein conjugation > ubiquitin conjugation (ubiquitylation) > ubiquitin-ligase E3 activities > HECT-type E3 ligase activities

Organism: Salvia bowleyana
Source: MapMan bin assignment (PLAZA 5.0)

Protein homeostasis > ubiquitin-proteasome system > ubiquitin-fold protein conjugation > ubiquitin conjugation (ubiquitylation) > ubiquitin-ligase E3 activities > HECT-type E3 ligase activities > monomeric E3 ubiquitin ligase (HECT) (10):
- SalBow8G5099
- SalBow8G3694
- SalBow8G0279
- SalBow8G3583
- SalBow5G3738
- SalBow8G4314
- SalBow3G3185
- SalBow3G0809
- SalBow7G0174
- SalBow3G0089

Identifier: 19.2.2.1.4.1
Parent bin: Protein homeostasis > ubiquitin-proteasome system > ubiquitin-fold protein conjugation > ubiquitin conjugation (ubiquitylation) > ubiquitin-ligase E3 activities
Child terms with annotated genes: Protein homeostasis > ubiquitin-proteasome system > ubiquitin-fold protein conjugation > ubiquitin conjugation (ubiquitylation) > ubiquitin-ligase E3 activities > HECT-type E3 ligase activities > monomeric E3 ubiquitin ligase (HECT) (10)
